Riboflavin biosynthesis in Corynebacterium bovis

Class: Cofactor biosynthesis. Proteins placed by automatic annotation (unreviewed entries).

Sub-pathway: 2-hydroxy-3-oxobutyl phosphate from D-ribulose 5-phosphate
Step 1 of 1: 3,4-dihydroxy-2-butanone-4-phosphate synthase (EC 4.1.99.12); GTP cyclohydrolase II (EC 3.5.4.25). Genes: ribBA (CXF42_03470, A0A426Q990)
  D-ribulose 5-phosphate = (2S)-2-hydroxy-3-oxobutyl phosphate + formate + H(+) [RHEA:18457]
  GTP + 4 H2O = 2,5-diamino-6-hydroxy-4-(5-phosphoribosylamino)-pyrimidine + formate + 2 phosphate + 3 H(+) [RHEA:23704]

Sub-pathway: 5-amino-6-(D-ribitylamino)uracil from GTP
Step 2 of 4: diaminohydroxyphosphoribosylaminopyrimidine deaminase (EC 3.5.4.26); 5-amino-6-(5-phosphoribosylamino)uracil reductase (EC 1.1.1.193). Genes: ribD (CXF42_03480, A0A3R8QIJ9)
  2,5-diamino-6-hydroxy-4-(5-phosphoribosylamino)-pyrimidine + H2O + H(+) = 5-amino-6-(5-phospho-D-ribosylamino)uracil + NH4(+) [RHEA:21868]
  5-amino-6-(5-phospho-D-ribitylamino)uracil + NADP(+) = 5-amino-6-(5-phospho-D-ribosylamino)uracil + NADPH + H(+) [RHEA:17845]

Sub-pathway: riboflavin from 2-hydroxy-3-oxobutyl phosphate and 5-amino-6-(D-ribitylamino)uracil
Step 1 of 2: 6,7-dimethyl-8-ribityllumazine synthase (EC 2.5.1.78). Genes: ribH (CXF42_03465, A0A426PYG8)
  (2S)-2-hydroxy-3-oxobutyl phosphate + 5-amino-6-(D-ribitylamino)uracil = 6,7-dimethyl-8-(1-D-ribityl)lumazine + phosphate + 2 H2O + H(+) [RHEA:26152]
